A KEGG organism pathway
Organism: Borrelia nietonii (Prokaryotes > Bacteria > Spirochaetota > Borrelia)
Derived from the reference map by orthology, which does not show that the pathway is active here.

Reactions:
* L-Alanine <=> D-Alanine (R00401, EC 5.1.1.1). Catalysed by alanine racemase: alr (bhYOR_000153).
* D-Alanine => D-Alanyl-D-alanine. ATP + 2 D-Alanine <=> ADP + Orthophosphate + D-Alanyl-D-alanine (R01150, EC 6.3.2.4). Catalysed by D-alanine-D-alanine ligase: bhYOR_000192.
* D-Glutamate => UDP-N-acetylmuramoyl-L-alanyl-D-glutamate. ATP + UDP-N-acetylmuramoyl-L-alanine + D-Glutamate <=> ADP + Orthophosphate + UDP-N-acetylmuramoyl-L-alanyl-D-glutamate (R02783, EC 6.3.2.9). Catalysed by UDP-N-acetylmuramoylalanine--D-glutamate ligase: murD (bhYOR_000585).
* L-Glutamate <=> D-Glutamate (R00260, EC 5.1.1.3). Catalysed by glutamate racemase: murI (bhYOR_000098).

Name of this pathway: D-Amino acid metabolism - Borrelia nietonii
KEGG pathway bny00470
Class: Metabolism > Metabolism of other amino acids
